D-alanine biosynthesis in Photobacterium marinum

Class: Amino-acid biosynthesis. Proteins placed by automatic annotation (unreviewed entries).

Sub-pathway: D-alanine from L-alanine
Step 1 of 1: alanine racemase (EC 5.1.1.1). Genes: C942_03829 (L8J7E2)
  L-alanine = D-alanine [RHEA:20249]
